Organism: Actibacterium EMB200-NS6, genome GCF_001305615.1 (Alphaproteobacteria); 22 of 26 orthologous groups of one pathway present.

- AlaS, Alanyl-tRNA synthetase (COG0013; EC 6.1.1.7): TQ29_RS09245 (WP_054538910.1, 884 aa)
  tRNA(Ala) + L-alanine + ATP = L-alanyl-tRNA(Ala) + AMP + diphosphate
- ArgS, Arginyl-tRNA synthetase (COG0018; EC 6.1.1.19): TQ29_RS07625 (WP_054538675.1, 581 aa)
  tRNA(Arg) + L-arginine + ATP = L-arginyl-tRNA(Arg) + AMP + diphosphate
- AspS, Aspartyl-tRNA synthetase (COG0173; EC 6.1.1.12): TQ29_RS03380 (WP_054538015.1, 591 aa)
  tRNA(Asp) + L-aspartate + ATP = L-aspartyl-tRNA(Asp) + AMP + diphosphate
- CysS, Cysteinyl-tRNA synthetase (COG0215; EC 6.1.1.16): TQ29_RS07735 (WP_054538687.1, 459 aa)
  tRNA(Cys) + L-cysteine + ATP = L-cysteinyl-tRNA(Cys) + AMP + diphosphate
- GatA, Asp-tRNAAsn/Glu-tRNAGln amidotransferase A subunit or related amidase (COG0154; EC 6.3.5.7): TQ29_RS04680 (WP_054538217.1, 495 aa), TQ29_RS04920 (WP_054538247.1, 596 aa), TQ29_RS10205 (WP_054539070.1, 518 aa), TQ29_RS11625 (WP_054539291.1, 396 aa), TQ29_RS16030 (WP_207642717.1, 486 aa), TQ29_RS16035 (WP_054539985.1, 431 aa), TQ29_RS16885 (WP_054540121.1, 443 aa)
  L-glutamyl-tRNA(Gln) + L-glutamine + ATP + H2O = L-glutaminyl-tRNA(Gln) + L-glutamate + ADP + phosphate + H(+)
- GatB, Asp-tRNAAsn/Glu-tRNAGln amidotransferase B subunit (COG0064): TQ29_RS06145 (WP_054538444.1, 502 aa)
- GatC, Asp-tRNAAsn/Glu-tRNAGln amidotransferase C subunit (COG0721): TQ29_RS04685 (WP_037205941.1, 95 aa)
- GlyS, Glycyl-tRNA synthetase beta subunit (COG0751; EC 6.1.1.14): TQ29_RS11835 (WP_054539326.1, 750 aa)
  tRNA(Gly) + glycine + ATP = glycyl-tRNA(Gly) + AMP + diphosphate
- GlyQ, Glycyl-tRNA synthetase alpha subunit (COG0752; EC 6.1.1.14): TQ29_RS11845 (WP_054539328.1, 312 aa)
  tRNA(Gly) + glycine + ATP = glycyl-tRNA(Gly) + AMP + diphosphate
- HisS, Histidyl-tRNA synthetase (COG0124; EC 6.1.1.21): TQ29_RS02760 (WP_054537920.1, 498 aa)
  tRNA(His) + L-histidine + ATP = L-histidyl-tRNA(His) + AMP + diphosphate + H(+)
- IleS, Isoleucyl-tRNA synthetase (COG0060; EC 6.1.1.5): TQ29_RS05165 (WP_054538291.1, 978 aa)
  tRNA(Ile) + L-isoleucine + ATP = L-isoleucyl-tRNA(Ile) + AMP + diphosphate
- LeuS, Leucyl-tRNA synthetase (COG0495; EC 6.1.1.4): TQ29_RS16965 (WP_054540496.1, 851 aa)
  tRNA(Leu) + L-leucine + ATP = L-leucyl-tRNA(Leu) + AMP + diphosphate
- LysS, Lysyl-tRNA synthetase (class I) (COG1384; EC 6.1.1.6): TQ29_RS09955 (WP_054539030.1, 526 aa)
  tRNA(Lys) + L-lysine + ATP = L-lysyl-tRNA(Lys) + AMP + diphosphate
- MetG, Methionyl-tRNA synthetase (COG0143; EC 6.1.1.10): TQ29_RS03190 (WP_054537983.1, 572 aa)
  tRNA(Met) + L-methionine + ATP = L-methionyl-tRNA(Met) + AMP + diphosphate
- PheS, Phenylalanyl-tRNA synthetase alpha subunit (COG0016; EC 6.1.1.20): TQ29_RS15080 (WP_054539828.1, 357 aa)
  tRNA(Phe) + L-phenylalanine + ATP = L-phenylalanyl-tRNA(Phe) + AMP + diphosphate + H(+)
- PheT, Phenylalanyl-tRNA synthetase beta subunit (COG0072; EC 6.1.1.20): TQ29_RS15075 (WP_054539827.1, 799 aa)
  tRNA(Phe) + L-phenylalanine + ATP = L-phenylalanyl-tRNA(Phe) + AMP + diphosphate + H(+)
- ProS, Prolyl-tRNA synthetase (COG0442; EC 6.1.1.15): TQ29_RS03875 (WP_037204185.1, 445 aa)
  tRNA(Pro) + L-proline + ATP = L-prolyl-tRNA(Pro) + AMP + diphosphate
- SerS, Seryl-tRNA synthetase (COG0172; EC 6.1.1.11): TQ29_RS10420 (WP_054539104.1, 430 aa)
  (1) tRNA(Ser) + L-serine + ATP = L-seryl-tRNA(Ser) + AMP + diphosphate + H(+). (2) tRNA(Sec) + L-serine + ATP = L-seryl-tRNA(Sec) + AMP + diphosphate + H(+)
- TrpS, Tryptophanyl-tRNA synthetase (COG0180; EC 6.1.1.2): TQ29_RS02580 (WP_054537892.1, 343 aa)
  tRNA(Trp) + L-tryptophan + ATP = L-tryptophyl-tRNA(Trp) + AMP + diphosphate + H(+)
- TyrS, Tyrosyl-tRNA synthetase (COG0162; EC 6.1.1.1): TQ29_RS08240 (WP_054538757.1, 417 aa)
  tRNA(Tyr) + L-tyrosine + ATP = L-tyrosyl-tRNA(Tyr) + AMP + diphosphate + H(+)
- ThrS, Threonyl-tRNA synthetase (COG0441; EC 6.1.1.3): TQ29_RS04025 (WP_054538113.1, 648 aa)
  tRNA(Thr) + L-threonine + ATP = L-threonyl-tRNA(Thr) + AMP + diphosphate + H(+)
- ValS, Valyl-tRNA synthetase (COG0525; EC 6.1.1.9): TQ29_RS04030 (WP_054538114.1, 1028 aa)
  tRNA(Val) + L-valine + ATP = L-valyl-tRNA(Val) + AMP + diphosphate
Not found in this genome: AsnS (COG0017), GRS1 (COG0423), LysU (COG1190), SepRS (COG2024)

Pathway or system: Aminoacyl-tRNA synthetases.
